3-phenylpropanoate degradation in Parapusillimonas granuli

Class: Aromatic compound metabolism. Proteins placed by automatic annotation (unreviewed entries).

Member: 2-hydroxy-6-oxonona-2,4-dienedioate hydrolase (EC 3.7.1.14). Genes: mhpC (H0A72_13160, A0A853G335)
  (2Z,4E)-2-hydroxy-6-oxonona-2,4-dienedioate + H2O = (2Z)-2-hydroxypenta-2,4-dienoate + succinate + H(+) [RHEA:34187]
  (2Z,4E,7E)-2-hydroxy-6-oxonona-2,4,7-trienedioate + H2O = (2Z)-2-hydroxypenta-2,4-dienoate + fumarate + H(+) [RHEA:34191]
